DTTP biosynthesis in Chitinibacter bivalviorum

Class: Pyrimidine metabolism. Proteins placed by automatic annotation (unreviewed entries).

Member: thymidylate synthase (EC 2.1.1.45). Genes: thyA (HQ393_02110, A0A7H9BFW7)
  dUMP + (6R)-5,10-methylene-5,6,7,8-tetrahydrofolate = 7,8-dihydrofolate + dTMP [RHEA:12104]
